# Pentose phosphate pathway - Pseudoalteromonas luteoviolacea
KEGG pathway plz00030
Organism: Pseudoalteromonas luteoviolacea (Prokaryotes > Bacteria > other Gammaproteobacteria > Pseudoalteromonas)
The steps and any description are KEGG's general ones. This genome's genes are matched to them by orthology.
Class: Metabolism > Carbohydrate metabolism

Pentose phosphate pathway (Pentose phosphate cycle) (module M00004, complete in this genome)
1) beta-D-Glucose 6-phosphate => D-Glucono-1,5-lactone 6-phosphate. beta-D-Glucose 6-phosphate + NADP+ <=> D-Glucono-1,5-lactone 6-phosphate + NADPH + H+ (R02736, EC 1.1.1.363, 1.1.1.49). Catalysed by glucose-6-phosphate 1-dehydrogenase: S4054249_08715. Alternatively: beta-D-Glucose 6-phosphate + NAD+ <=> D-Glucono-1,5-lactone 6-phosphate + NADH + H+ (R10907, EC 1.1.1.363). Catalysed by glucose-6-phosphate 1-dehydrogenase: S4054249_08715.
2) D-Glucono-1,5-lactone 6-phosphate => 6-Phospho-D-gluconate. D-Glucono-1,5-lactone 6-phosphate + H2O <=> 6-Phospho-D-gluconate (R02035, EC 3.1.1.31). Catalysed by 6-phosphogluconolactonase: S4054249_08720.
3) 6-Phospho-D-gluconate => D-Ribulose 5-phosphate. 6-Phospho-D-gluconate + NADP+ <=> D-Ribulose 5-phosphate + CO2 + NADPH + H+ (R01528, EC 1.1.1.44). Catalysed by 6-phosphogluconate dehydrogenase: S4054249_10930. Alternatively: 6-Phospho-D-gluconate + NAD+ <=> D-Ribulose 5-phosphate + CO2 + NADH + H+ (R10221, EC 1.1.1.343). Catalysed by 6-phosphogluconate dehydrogenase: S4054249_10930.
4) D-Ribulose 5-phosphate <=> D-Xylulose 5-phosphate (R01529, EC 5.1.3.1). Catalysed by ribulose-phosphate 3-epimerase: S4054249_01405.
5) From the product of step 3: D-Ribulose 5-phosphate <=> D-Ribose 5-phosphate. D-Ribose 5-phosphate <=> D-Ribulose 5-phosphate (R01056, EC 5.3.1.6). Catalysed by ribose 5-phosphate isomerase A: S4054249_04875.
6) D-Ribose 5-phosphate + D-Xylulose 5-phosphate <=> Sedoheptulose 7-phosphate + D-Glyceraldehyde 3-phosphate. Sedoheptulose 7-phosphate + D-Glyceraldehyde 3-phosphate <=> D-Ribose 5-phosphate + D-Xylulose 5-phosphate (R01641, EC 2.2.1.1). Catalysed by transketolase: S4054249_06240, S4054249_06245, S4054249_05710.
7) Sedoheptulose 7-phosphate + D-Glyceraldehyde 3-phosphate <=> D-Erythrose 4-phosphate + D-Fructose 6-phosphate (R08575, EC 2.2.1.2). Catalysed by transaldolase: S4054249_05085.
8) D-Erythrose 4-phosphate + D-Xylulose 5-phosphate <=> D-Fructose 6-phosphate + D-Glyceraldehyde 3-phosphate. D-Fructose 6-phosphate + D-Glyceraldehyde 3-phosphate <=> D-Erythrose 4-phosphate + D-Xylulose 5-phosphate (R01067, EC 2.2.1.1). Catalysed by transketolase: S4054249_06240, S4054249_06245, S4054249_05710.
9) D-Fructose 6-phosphate <=> alpha-D-Glucose 6-phosphate. alpha-D-Glucose 6-phosphate <=> D-Fructose 6-phosphate (R13199, EC 5.3.1.9). Catalysed by glucose-6-phosphate isomerase: pgi (S4054249_08710).
10) alpha-D-Glucose 6-phosphate <=> beta-D-Glucose 6-phosphate (R02739, EC 5.3.1.9). Catalysed by glucose-6-phosphate isomerase: pgi.

Entner-Doudoroff pathway, glucose-6P => glyceraldehyde-3P + pyruvate (module M00008, complete in this genome)
1) beta-D-Glucose 6-phosphate => D-Glucono-1,5-lactone 6-phosphate. Reaction R02736 (S4054249_08715), as in step 1 of module M00004.
2) D-Glucono-1,5-lactone 6-phosphate => 6-Phospho-D-gluconate. Reaction R02035 (S4054249_08720), as in step 2 of module M00004.
3) 6-Phospho-D-gluconate => 2-Dehydro-3-deoxy-6-phospho-D-gluconate. 6-Phospho-D-gluconate <=> 2-Dehydro-3-deoxy-6-phospho-D-gluconate + H2O (R02036, EC 4.2.1.12). Catalysed by phosphogluconate dehydratase: S4054249_12285.
4) 2-Dehydro-3-deoxy-6-phospho-D-gluconate <=> D-Glyceraldehyde 3-phosphate + Pyruvate (R05605, EC 4.1.2.14). Catalysed by 2-dehydro-3-deoxyphosphogluconate aldolase / (4S)-4-hydroxy-2-oxoglutarate aldolase: S4054249_12280.

Formaldehyde assimilation, ribulose monophosphate pathway (module M00345, partly present)
1) D-Ribulose 5-phosphate + Formaldehyde <=> D-arabino-Hex-3-ulose 6-phosphate. Reaction R05338. No gene is listed for this step.
2) D-arabino-Hex-3-ulose 6-phosphate <=> D-Fructose 6-phosphate. Reaction R05339. No gene is listed for this step.
3) D-Fructose 6-phosphate => D-Fructose 1,6-bisphosphate. ATP + D-Fructose 6-phosphate <=> ADP + D-Fructose 1,6-bisphosphate (R00756, EC 2.7.1.11). Catalysed by 6-phosphofructokinase 1: S4054249_05780.
4) D-Fructose 1,6-bisphosphate <=> D-Glyceraldehyde 3-phosphate. D-Fructose 1,6-bisphosphate <=> Glycerone phosphate + D-Glyceraldehyde 3-phosphate (R01068, EC 4.1.2.13). Catalysed by fructose-bisphosphate aldolase, class II: S4054249_03585.

Further reactions
  D-Ribose 5-phosphate <=> 5-Phospho-alpha-D-ribose 1-diphosphate. ATP + D-Ribose 5-phosphate <=> AMP + 5-Phospho-alpha-D-ribose 1-diphosphate (R01049, EC 2.7.6.1). Catalysed by ribose-phosphate pyrophosphokinase: S4054249_17720.
  D-Fructose 1,6-bisphosphate => D-Fructose 6-phosphate. D-Fructose 1,6-bisphosphate + H2O <=> D-Fructose 6-phosphate + Orthophosphate (R00762, EC 3.1.3.11). Catalysed by fructose-1,6-bisphosphatase I: S4054249_02295.
  alpha-D-Glucose 6-phosphate <=> beta-D-Fructose 6-phosphate (R02740, EC 5.3.1.9). Catalysed by glucose-6-phosphate isomerase: pgi.
  D-Glucono-1,5-lactone => D-Gluconic acid. D-Glucono-1,5-lactone + H2O <=> D-Gluconic acid (R01519, EC 3.1.1.17). Catalysed by gluconolactonase: S4054249_17130.
  alpha-D-Ribose 1-phosphate <=> D-Ribose 5-phosphate (R01057, EC 5.4.2.2, 5.4.2.7). Catalysed by phosphoglucomutase: S4054249_11790; phosphopentomutase: S4054249_24735.
  2-Deoxy-D-ribose 1-phosphate <=> 2-Deoxy-D-ribose 5-phosphate (R02749, EC 5.4.2.7). Catalysed by phosphopentomutase: S4054249_24735.
  2-Deoxy-D-ribose 5-phosphate <=> D-Glyceraldehyde 3-phosphate. 2-Deoxy-D-ribose 5-phosphate <=> D-Glyceraldehyde 3-phosphate + Acetaldehyde (R01066, EC 4.1.2.4). Catalysed by deoxyribose-phosphate aldolase: S4054249_19605.

Modules complete in this genome
  Pentose phosphate pathway (Pentose phosphate cycle) (M00004)
  PRPP biosynthesis, ribose-5P => PRPP (M00005)
  Pentose phosphate pathway, oxidative phase, glucose-6P => ribulose-5P (M00006)
  Pentose phosphate pathway, non-oxidative phase, fructose-6P => ribose-5P (M00007)
  Entner-Doudoroff pathway, glucose-6P => glyceraldehyde-3P + pyruvate (M00008)
